# Spliceosome - Perca flavescens (yellow perch)
KEGG pathway pflv03040
Organism: Perca flavescens (yellow perch) (Eukaryotes > Animals > Fishes > other Teleostei)
Projected from a reference pathway through KEGG orthologs, so not all of it need apply to this organism.
Class: Genetic Information Processing > Transcription

After transcription, eukaryotic mRNA precursors contain protein-coding exons and noncoding introns. In the following splicing, introns are excised and exons are joined by a macromolecular complex, the spliceosome. The standard spliceosome is made up of five small nuclear ribonucleoproteins (snRNPs), U1, U2, U4, U5, and U6 snRNPs, and several spliceosome-associated proteins (SAPs). Spliceosomes are not a simple stable complex, but a dynamic family of particles that assemble on the mRNA precursor and help fold it into a conformation that allows transesterification to proceed. Various spliceosome forms (e.g. A-, B- and C-complexes) have been identified.

Genes
114548730: U1 spliceosomal RNA [K14276]
114546247: U1 spliceosomal RNA [K14276]
114548747: U1 spliceosomal RNA [K14276]
114552077: U2 spliceosomal RNA [K14277]
114567411: U2 spliceosomal RNA [K14277]
114553400: U2 spliceosomal RNA [K14277]
114553409: U2 spliceosomal RNA [K14277]
114552078: U2 spliceosomal RNA [K14277]
114552089: U2 spliceosomal RNA [K14277]
114573794: U2 spliceosomal RNA [K14277]
114546259: U2 spliceosomal RNA [K14277]
114560875: U4 spliceosomal RNA [K14278]
114573775: U4 spliceosomal RNA [K14278]
114573771: U4 spliceosomal RNA [K14278]
114552090: U5 spliceosomal RNA [K14279]
114567421: U5 spliceosomal RNA [K14279]
114548743: U5 spliceosomal RNA [K14279]
114559475: U5 spliceosomal RNA [K14279]
114553411: U6 spliceosomal RNA [K14280]
ddx46 (114567080): probable ATP-dependent RNA helicase DDX46 isoform X1 [K12811; EC 5.6.2.7]
dhx16 (114557402): pre-mRNA-splicing factor ATP-dependent RNA helicase DHX16 [K12813; EC 5.6.2.6]
dhx38 (114555372): pre-mRNA-splicing factor ATP-dependent RNA helicase PRP16 isoform X1 [K12815; EC 5.6.2.6]
cdc40 (114573633): pre-mRNA-processing factor 17 [K12816]
prpf18 (114560184): pre-mRNA-splicing factor 18 isoform X1 [K12817]
114547649: ATP-dependent RNA helicase DHX8 [K12818; EC 5.6.2.6]
114548548: ATP-dependent RNA helicase DHX8-like [K12818; EC 5.6.2.6]
slu7 (114562666): pre-mRNA-splicing factor SLU7 [K12819]
dhx15 (114545529): pre-mRNA-splicing factor ATP-dependent RNA helicase DHX15-like isoform X1 [K12820; EC 5.6.2.6]
114568426: pre-mRNA-splicing factor ATP-dependent RNA helicase DHX15 [K12820; EC 5.6.2.6]
snrpb (114554270): small nuclear ribonucleoprotein-associated proteins B and B' [K11086]
snrpd1 (114568166): small nuclear ribonucleoprotein Sm D1 [K11087]
snrpd2 (114552594): small nuclear ribonucleoprotein Sm D2 [K11096]
snrpd3l (114570595): small nuclear ribonucleoprotein Sm D3 [K11088]
snrpe (114554182): small nuclear ribonucleoprotein E [K11097]
snrpf (114550182): small nuclear ribonucleoprotein F [K11098]
snrpg (114559086): small nuclear ribonucleoprotein G [K11099]
snrnp70 (114569100): U1 small nuclear ribonucleoprotein 70 kDa [K11093]
snrpa (114551207): U1 small nuclear ribonucleoprotein A [K11091]
snrpc (114554217): U1 small nuclear ribonucleoprotein C [K11095]
prpf40a (114564710): pre-mRNA-processing factor 40 homolog A isoform X1 [K12821]
rbm25a (114547269): RNA-binding protein 25-like isoform X1 [K12822]
rbm25b (114573057): RNA-binding protein 25 isoform X1 [K12822]
ddx5 (114569116): probable ATP-dependent RNA helicase DDX5 isoform X1 [K12823; EC 5.6.2.7]
tcerg1 (114566339): transcription elongation regulator 1 isoform X1 [K12824]
taf15 (114552526): RNA-binding protein FUS-like isoform X1 [K13098]
fus (114569496): RNA-binding protein FUS [K13098]
snrpa1 (114557037): U2 small nuclear ribonucleoprotein A' isoform X1 [K11092]
snrpb2 (114564214): U2 small nuclear ribonucleoprotein B'' isoform X1 [K11094]
sf3a1 (114555108): splicing factor 3A subunit 1 [K12825]
sf3a2 (114565556): splicing factor 3A subunit 2 [K12826]
sf3a3 (114567905): splicing factor 3A subunit 3 [K12827]
sf3b1 (114563723): splicing factor 3B subunit 1 isoform X1 [K12828]
sf3b2 (114545600): splicing factor 3B subunit 2 isoform X1 [K12829]
sf3b3 (114560035): splicing factor 3B subunit 3 [K12830]
sf3b4 (114568327): splicing factor 3B subunit 4 [K12831]
sf3b5 (114572192): splicing factor 3B subunit 5 [K12832]
sf3b6 (114573336): splicing factor 3B subunit 6 [K12833]
phf5a (114548307): PHD finger-like domain-containing protein 5A [K12834]
ddx42 (114569094): ATP-dependent RNA helicase DDX42 isoform X1 [K12835; EC 5.6.2.7]
114550911: splicing factor U2AF 35 kDa subunit-like [K12836]
u2af1 (114564170): splicing factor U2AF 35 kDa subunit [K12836]
114570157: splicing factor U2AF 65 kDa subunit-like isoform X1 [K12837]
u2af2a (114556961): splicing factor U2AF 65 kDa subunit isoform X1 [K12837]
puf60 (114549141): poly(U)-binding-splicing factor PUF60 isoform X1 [K12838]
smndc1 (114572211): survival of motor neuron-related-splicing factor 30 [K12839]
rbm17 (114550338): splicing factor 45 isoform X1 [K12840]
cherp (114561950): calcium homeostasis endoplasmic reticulum protein isoform X1 [K12841]
zgc:163098 (114566337): U2 snRNP-associated SURP motif-containing protein-like [K12842]
u2surp (114548882): U2 snRNP-associated SURP motif-containing protein isoform X1 [K12842]
rp9 (114568285): retinitis pigmentosa 9 protein [K19604]
lsm2 (114561743): U6 snRNA-associated Sm-like protein LSm2 [K12621]
lsm3 (114554404): U6 snRNA-associated Sm-like protein LSm3 [K12622]
lsm4 (114561726): U6 snRNA-associated Sm-like protein LSm4 [K12623]
lsm5 (114549309): U6 snRNA-associated Sm-like protein LSm5 [K12624]
lsm6 (114572605): U6 snRNA-associated Sm-like protein LSm6 [K12625]
lsm7 (114561611): U6 snRNA-associated Sm-like protein LSm7 [K12626]
lsm8 (114550100): LSM8 homolog, U6 small nuclear RNA associated [K12627]
prpf3 (114557863): U4/U6 small nuclear ribonucleoprotein Prp3 [K12843]
prpf4 (114570764): U4/U6 small nuclear ribonucleoprotein Prp4 [K12662]
ppih (114558844): peptidyl-prolyl cis-trans isomerase H [K09567; EC 5.2.1.8]
prpf31 (114557151): U4/U6 small nuclear ribonucleoprotein Prp31 [K12844]
snu13 (114548194): NHP2-like protein 1 [K12845]
snrnp27 (114555654): U4/U6.U5 small nuclear ribonucleoprotein 27 kDa protein [K12846]
usp39 (114555462): U4/U6.U5 tri-snRNP-associated protein 2 isoform X1 [K12847]
sart1 (114573325): U4/U6.U5 tri-snRNP-associated protein 1 [K11984]
zmat2 (114566786): zinc finger matrin-type protein 2 [K12848]
prpf38a (114561682): pre-mRNA-splicing factor 38A [K12849]
prpf38b (114565800): pre-mRNA-splicing factor 38B [K12850]
eftud2 (114569881): 116 kDa U5 small nuclear ribonucleoprotein component [K12852]
snrnp200 (114556362): U5 small nuclear ribonucleoprotein 200 kDa helicase [K12854; EC 5.6.2.6]
prpf6 (114559072): pre-mRNA-processing factor 6 [K12855]
prpf8 (114552292): pre-mRNA-processing-splicing factor 8 [K12856]
snrnp40 (114567861): U5 small nuclear ribonucleoprotein 40 kDa protein [K12857]
ddx23 (114559346): probable ATP-dependent RNA helicase DDX23 [K12858; EC 5.6.2.7]
txnl4a (114568197): thioredoxin-like protein 4A [K12859]
prpf19 (114562753): pre-mRNA-processing factor 19 [K10599; EC 2.3.2.27]
cdc5l (114571881): cell division cycle 5-like protein [K12860]
bcas2 (114558919): pre-mRNA-splicing factor SPF27 [K12861]
plrg1 (114565122): pleiotropic regulator 1 [K12862]
cwc15 (114566890): spliceosome-associated protein CWC15 homolog [K12863]
ctnnbl1 (114558787): beta-catenin-like protein 1 [K12864]
hspa8b (114552471): heat shock cognate 71 kDa protein [K03283]
hspa8 (114566548): heat shock cognate 70 kDa protein [K03283]
114568872: heat shock 70 kDa protein 1 [K03283]
114556549: LOW QUALITY PROTEIN: heat shock cognate 71 kDa protein-like [K03283]
hspa1b (114558137): heat shock 70 kDa protein-like [K03283]
pqbp1 (114558493): polyglutamine-binding protein 1 [K12865]
wbp11 (114569060): LOW QUALITY PROTEIN: WW domain-binding protein 11 [K12866]
snw1 (114573127): SNW domain-containing protein 1 isoform X1 [K06063]
xab2 (114568899): pre-mRNA-splicing factor SYF1 [K12867]
syf2 (114547352): pre-mRNA-splicing factor SYF2 [K12868]
crnkl1 (114573383): crooked neck-like protein 1 [K12869]
isy1 (114554485): pre-mRNA-splicing factor ISY1 homolog [K12870]
ppil1 (114554021): peptidyl-prolyl cis-trans isomerase-like 1 [K12733; EC 5.2.1.8]
ppie (114546364): peptidyl-prolyl cis-trans isomerase E [K09564; EC 5.2.1.8]
ccdc12 (114557138): coiled-coil domain-containing protein 12 [K12871]
rbm22 (114562647): pre-mRNA-splicing factor RBM22 [K12872]
bud31 (114569904): protein BUD31 homolog [K12873]
aqr (114546709): RNA helicase aquarius [K12874]
acin1b (114545942): apoptotic chromatin condensation inducer in the nucleus-like isoform X1 [K12875]
acin1a (114565025): apoptotic chromatin condensation inducer in the nucleus-like [K12875]
eif4a3 (114565986): eukaryotic initiation factor 4A-III [K13025; EC 5.6.2.7]
rbm8a (114557687): RNA-binding protein 8A isoform X1 [K12876]
magoh (114561350): protein mago nashi homolog [K12877]
thoc1 (114565277): THO complex subunit 1 [K12878]
thoc2 (114566366): THO complex subunit 2 [K12879]
thoc3 (114562795): THO complex subunit 3 [K12880]
114569738: THO complex subunit 4-like [K12881]
alyref (114570314): THO complex subunit 4 [K12881]
ncbp1 (114562770): nuclear cap-binding protein subunit 1 isoform X1 [K12882]
ncbp2 (114561728): nuclear cap-binding protein subunit 2 [K12883]
hnrnpa1b (114558650): heterogeneous nuclear ribonucleoprotein A1-like isoform X1 [K12741]
hnrnpa3 (114563558): heterogeneous nuclear ribonucleoprotein A3 [K12741]
hnrnpca (114565537): heterogeneous nuclear ribonucleoprotein C-like isoform X1 [K12884]
hnrnpcb (114545522): heterogeneous nuclear ribonucleoprotein C-like isoform X1 [K12884]
rbmx (114563030): RNA-binding motif protein, X chromosome isoform X1 [K12885]
hnrpkl (114570651): heterogeneous nuclear ribonucleoprotein K-like isoform X1 [K12886]
hnrnpk (114556409): heterogeneous nuclear ribonucleoprotein K isoform X1 [K12886]
hnrnpm (114561344): heterogeneous nuclear ribonucleoprotein M-like isoform X1 [K12887]
hnrnpub (114573053): heterogeneous nuclear ribonucleoprotein U [K12888]
srsf1b (114566325): serine/arginine-rich splicing factor 1-like [K12890]
srsf1a (114551121): serine/arginine-rich splicing factor 1 [K12890]
srsf2b (114570004): serine/arginine-rich splicing factor 2-like isoform X1 [K12891]
srsf2a (114548061): serine/arginine-rich splicing factor 2 [K12891]
srsf3a (114553773): serine/arginine-rich splicing factor 3-like [K12892]
srsf3b (114554802): serine/arginine-rich splicing factor 3 [K12892]
114559341: serine/arginine-rich splicing factor 6-like [K12893]
srsf4 (114567576): serine/arginine-rich splicing factor 4-like isoform X1 [K12893]
srsf5a (114546510): serine/arginine-rich splicing factor 5 isoform X1 [K12893]
srsf5b (114573355): serine/arginine-rich splicing factor 5-like [K12893]
srsf7a (114552806): serine/arginine-rich splicing factor 7 [K12896]
srsf9 (114571284): serine/arginine-rich splicing factor 9-like [K21123]
114546726: transformer-2 protein homolog alpha-like isoform X1 [K12897]
tra2a (114568653): transformer-2 protein homolog alpha isoform X1 [K12897]
tra2b (114564373): transformer-2 protein homolog beta-like isoform X1 [K12897]
srsf10b (114567622): serine/arginine-rich splicing factor 10 isoform X1 [K12900]
srsf10a (114557727): serine/arginine-rich splicing factor 10-like isoform X1 [K12900]
